ORGLA02G0312200 targets (part 6 of 15)
Oryza glaberrima, PlantRegMap

Genes with the motif in their promoter, continued:
ORGLA01G0305500, ORGLA01G0305600, ORGLA01G0305700, ORGLA01G0305800, ORGLA01G0306400, ORGLA01G0306500, ORGLA01G0306800, ORGLA01G0307000, ORGLA01G0307200, ORGLA01G0307400, ORGLA01G0307600, ORGLA01G0307900, ORGLA01G0308100, ORGLA01G0308300, ORGLA01G0308500, ORGLA01G0308600, ORGLA01G0308700, ORGLA01G0308800, ORGLA01G0308900, ORGLA01G0309000, ORGLA01G0309100, ORGLA01G0309400, ORGLA01G0309600, ORGLA01G0309900, ORGLA01G0310000,
ORGLA01G0310100, ORGLA01G0310400, ORGLA01G0310500, ORGLA01G0310600, ORGLA01G0310700, ORGLA01G0310800, ORGLA01G0310900, ORGLA01G0311000, ORGLA01G0311100, ORGLA01G0311200, ORGLA01G0311500, ORGLA01G0311800, ORGLA01G0311900, ORGLA01G0312100, ORGLA01G0312200, ORGLA01G0312800, ORGLA01G0313000, ORGLA01G0313100, ORGLA01G0313400, ORGLA01G0313500, ORGLA01G0313600, ORGLA01G0315300, ORGLA01G0315600, ORGLA01G0316300, ORGLA01G0316500,
ORGLA01G0316900, ORGLA01G0317200, ORGLA01G0317400, ORGLA01G0317500, ORGLA01G0317600, ORGLA01G0317700, ORGLA01G0317800, ORGLA01G0318300, ORGLA01G0318400, ORGLA01G0318800, ORGLA01G0319000, ORGLA01G0319100, ORGLA01G0319400, ORGLA01G0319600, ORGLA01G0319700, ORGLA01G0319900, ORGLA01G0320000, ORGLA01G0320100, ORGLA01G0320200, ORGLA01G0320600, ORGLA01G0320700, ORGLA01G0321000, ORGLA01G0321300, ORGLA01G0321400, ORGLA01G0321700,
ORGLA01G0321800, ORGLA01G0322000, ORGLA01G0322100, ORGLA01G0322200, ORGLA01G0322300, ORGLA01G0322700, ORGLA01G0323000, ORGLA01G0323100, ORGLA01G0323400, ORGLA01G0323700, ORGLA01G0323800, ORGLA01G0323900, ORGLA01G0324000, ORGLA01G0324100, ORGLA01G0324200, ORGLA01G0324800, ORGLA01G0324900, ORGLA01G0325000, ORGLA01G0325100, ORGLA01G0325300, ORGLA01G0325400, ORGLA01G0325600, ORGLA01G0325700, ORGLA01G0325900, ORGLA01G0326300,
ORGLA01G0326500, ORGLA01G0326700, ORGLA01G0326800, ORGLA01G0327200, ORGLA01G0327300, ORGLA01G0327500, ORGLA01G0327600, ORGLA01G0327700, ORGLA01G0327800, ORGLA01G0327900, ORGLA01G0328000, ORGLA01G0328200, ORGLA01G0328300, ORGLA01G0328400, ORGLA01G0328500, ORGLA01G0328600, ORGLA01G0328700, ORGLA01G0328800, ORGLA01G0328900, ORGLA01G0329000, ORGLA01G0329100, ORGLA01G0329200, ORGLA01G0329300, ORGLA01G0329400, ORGLA01G0329500,
ORGLA01G0329700, ORGLA01G0330100, ORGLA01G0330400, ORGLA01G0330600, ORGLA01G0330700, ORGLA01G0331000, ORGLA01G0331100, ORGLA01G0331600, ORGLA01G0332000, ORGLA01G0332400, ORGLA01G0332500, ORGLA01G0332600, ORGLA01G0332800, ORGLA01G0333200, ORGLA01G0333400, ORGLA01G0333600, ORGLA01G0333800, ORGLA01G0334000, ORGLA01G0334100, ORGLA01G0334200, ORGLA01G0334300, ORGLA01G0334400, ORGLA01G0334700, ORGLA01G0334900, ORGLA01G0335200,
ORGLA01G0335300, ORGLA01G0335400, ORGLA01G0335500, ORGLA01G0335600, ORGLA01G0335900, ORGLA01G0336000, ORGLA01G0336200, ORGLA01G0336300, ORGLA01G0336400, ORGLA01G0336800, ORGLA01G0336900, ORGLA01G0337000, ORGLA01G0337200, ORGLA01G0337300, ORGLA01G0337500, ORGLA01G0337800, ORGLA01G0337900, ORGLA01G0338100, ORGLA01G0338200, ORGLA01G0338300, ORGLA01G0338600, ORGLA01G0338700, ORGLA01G0339000, ORGLA01G0339300, ORGLA01G0339800,
ORGLA01G0340000, ORGLA01G0340100, ORGLA01G0340500, ORGLA01G0340600, ORGLA01G0341000, ORGLA01G0341100, ORGLA01G0341500, ORGLA01G0341700, ORGLA01G0341800, ORGLA01G0341900, ORGLA01G0342200, ORGLA01G0342700, ORGLA01G0343100, ORGLA01G0343200, ORGLA01G0343300, ORGLA01G0343500, ORGLA01G0343600, ORGLA01G0343700, ORGLA01G0343800, ORGLA01G0344000, ORGLA01G0344100, ORGLA01G0344200, ORGLA01G0344300, ORGLA01G0344600, ORGLA01G0344900,
ORGLA01G0345100, ORGLA01G0345200, ORGLA01G0345400, ORGLA01G0345800, ORGLA01G0345900, ORGLA01G0346000, ORGLA01G0346100, ORGLA01G0346200, ORGLA01G0346300, ORGLA01G0346400, ORGLA01G0346600, ORGLA01G0346800, ORGLA01G0346900, ORGLA01G0347000, ORGLA01G0347100, ORGLA01G0347200, ORGLA01G0347400, ORGLA01G0347500, ORGLA01G0347700, ORGLA01G0348300, ORGLA01G0348400, ORGLA01G0348500, ORGLA01G0348700, ORGLA01G0348900, ORGLA01G0349000,
ORGLA01G0349500, ORGLA01G0349600, ORGLA01G0349800, ORGLA01G0349900, ORGLA01G0350000, ORGLA01G0350100, ORGLA01G0350300, ORGLA01G0350600, ORGLA01G0351100, ORGLA01G0351200, ORGLA01G0351300, ORGLA01G0351400, ORGLA01G0351500, ORGLA01G0351600, ORGLA01G0351700, ORGLA01G0351800, ORGLA01G0352000, ORGLA01G0352200, ORGLA01G0352300, ORGLA01G0352400, ORGLA01G0352600, ORGLA01G0353000, ORGLA01G0353200, ORGLA01G0353300, ORGLA01G0353400,
ORGLA01G0353500, ORGLA01G0353600, ORGLA01G0353800, ORGLA01G0353900, ORGLA01G0354000, ORGLA01G0354500, ORGLA01G0354600, ORGLA01G0354700, ORGLA01G0355200, ORGLA01G0355300, ORGLA01G0356200, ORGLA01G0356300, ORGLA01G0356500, ORGLA01G0356600, ORGLA01G0356700, ORGLA01G0357000, ORGLA01G0357100, ORGLA01G0357200, ORGLA01G0357300, ORGLA01G0357500, ORGLA01G0357600, ORGLA01G0357800, ORGLA01G0358100, ORGLA01G0358400, ORGLA01G0358700,
ORGLA01G0358800, ORGLA01G0358900, ORGLA01G0359000, ORGLA01G0359100, ORGLA01G0359300, ORGLA01G0359500, ORGLA01G0359600, ORGLA01G0359700, ORGLA01G0359800, ORGLA01G0359900, ORGLA01G0360300, ORGLA01G0360400, ORGLA01G0360500, ORGLA01G0360600, ORGLA01G0360700, ORGLA01G0360800, ORGLA01G0360900, ORGLA01G0361000, ORGLA01G0361100, ORGLA01G0361200, ORGLA01G0361400, ORGLA01G0361600, ORGLA01G0361700, ORGLA01G0362100, ORGLA01G0362200,
ORGLA01G0362400, ORGLA01G0362600, ORGLA01G0362700, ORGLA01G0363100, ORGLA01G0363300, ORGLA01G0363400, ORGLA01G0363500, ORGLA01G0363600, ORGLA01G0363700, ORGLA01G0364000, ORGLA01G0364100, ORGLA01G0364200, ORGLA01G0364300, ORGLA01G0364600, ORGLA01G0364700, ORGLA01G0364900, ORGLA01G0365300, ORGLA01G0365500, ORGLA01G0365600, ORGLA01G0365700, ORGLA01G0365800, ORGLA01G0366100, ORGLA01G0366500, ORGLA01G0366600, ORGLA01G0366800,
ORGLA01G0367000, ORGLA01G0367100, ORGLA01G0367300, ORGLA01G0367500, ORGLA01G0367600, ORGLA01G0367800, ORGLA01G0367900, ORGLA01G0368000, ORGLA01G0368100, ORGLA01G0368600, ORGLA01G0368700, ORGLA01G0369000, ORGLA01G0369300, ORGLA01G0369400, ORGLA01G0369500, ORGLA01G0369900, ORGLA01G0370100, ORGLA01G0370800, ORGLA01G0371100, ORGLA01G0371200, ORGLA01G0371300, ORGLA01G0371500, ORGLA01G0371600, ORGLA01G0371800, ORGLA01G0371900,
ORGLA01G0372100, ORGLA01G0372300, ORGLA01G0372400, ORGLA01G0372600, ORGLA01G0373400, ORGLA01G0373800, ORGLA01G0374100, ORGLA01G0374200, ORGLA01G0374500, ORGLA01G0374600, ORGLA01G0375100, ORGLA01G0375900, ORGLA01G0376000, ORGLA01G0376400, ORGLA01G0376600, ORGLA01G0376700, ORGLA01G0376800, ORGLA01G0376900, ORGLA01G0377000, ORGLA01G0377200, ORGLA01G0377300, ORGLA01G0377400, ORGLA01G0377500, ORGLA01G0378100, ORGLA01G0378300,
ORGLA01G0378400, ORGLA01G0378500, ORGLA01G0378700, ORGLA01G0379200, ORGLA01G0379400, ORGLA01G0379500, ORGLA01G0379600, ORGLA01G0379700, ORGLA01G0379900, ORGLA01G0380000, ORGLA01G0380100, ORGLA01G0380300, ORGLA01G0380500, ORGLA01G0380600, ORGLA01G0380800, ORGLA01G0380900, ORGLA01G0381000, ORGLA01G0381200, ORGLA01G0381500, ORGLA01G0381700, ORGLA01G0382100, ORGLA01G0382200, ORGLA01G0382300, ORGLA01G0382600, ORGLA01G0382700,
ORGLA01G0382900, ORGLA01G0383000, ORGLA01G0383100, ORGLA01G0383200, ORGLA01G0383400, ORGLA01G0383700, ORGLA01G0383900, ORGLA01G0384300, ORGLA01G0384400, ORGLA01G0384500, ORGLA01G0384700, ORGLA01G0384800, ORGLA01G0384900, ORGLA01G0385000, ORGLA01G0385100, ORGLA01G0385200, ORGLA01G0385300, ORGLA01G0385400, ORGLA01G0385500, ORGLA01G0385600, ORGLA01G0385700, ORGLA01G0385900, ORGLA01G0386000, ORGLA01G0386200, ORGLA01G0386300,
ORGLA01G0386600, ORGLA01G0386800, ORGLA01G0387000, ORGLA01G0387300, ORGLA01G0387600, ORGLA01G0387800, ORGLA01G0387900, ORGLA01G0388000, ORGLA01G0388100, ORGLA01G0388200, ORGLA01G0388300, ORGLA01G0388400, ORGLA01G0388600, ORGLA01G0388700, ORGLA01G0388800, ORGLA01G0389300, ORGLA01G0389400, ORGLA01G0389700, ORGLA01G0389800, ORGLA01G0389900, ORGLA01G0390000, ORGLA01G0390100, ORGLA01G0390200, ORGLA01G0390400, ORGLA01G0390500,
ORGLA01G0390700, ORGLA01G0391100, ORGLA01G0391200, ORGLA01G0391400, ORGLA01G0391900, ORGLA01G0392000, ORGLA01G0392100, ORGLA01G0392200, ORGLA01G0392300, ORGLA01G0392400, ORGLA01G0392700, ORGLA01G0392800, ORGLA01G0392900, ORGLA01G0393200, ORGLA01G0393300, ORGLA01G0393400, ORGLA01G0393700, ORGLA01G0394000, ORGLA01G0394100, ORGLA01G0394400, ORGLA01G0394900, ORGLA01G0395200, ORGLA01G0395300, ORGLA01G0395400, ORGLA01G0395500,
ORGLA01G0395700, ORGLA01G0396000, ORGLA01G0396200, ORGLA01G0396400, ORGLA01G0396500, ORGLA01G0396700, ORGLA01G0397100, ORGLA01G0397700, ORGLA01G0397900, ORGLA01G0398000, ORGLA01G0398300, ORGLA01G0398500, ORGLA01G0398800, ORGLA01G0398900, ORGLA01G0399000, ORGLA01G0399200, ORGLA01G0399300, ORGLA01G0399400, ORGLA01G0399700, ORGLA01G0399900, ORGLA01G0400000, ORGLA01G0400300, ORGLA01G0400400, ORGLA01G0400600, ORGLA01G0400700,
ORGLA01G0401000, ORGLA01G0401200, ORGLA01G0401300, ORGLA01G0401400, ORGLA01G0401500, ORGLA01G0401600, ORGLA01G0402100, ORGLA01G0402900, ORGLA01G0403000, ORGLA01G0403100, ORGLA01G0403200, ORGLA01G0403300, ORGLA01G0403400, ORGLA01G0403900, ORGLA01G0404000, ORGLA01G0404100, ORGLA01G0404200, ORGLA01G0404300, ORGLA01G0404400, ORGLA01G0405000, ORGLA01G0405100, ORGLA01G0405200, ORGLA01G0405600, ORGLA01G0405900, ORGLA01G0406300,
ORGLA01G0406400, ORGLA01G0406500, ORGLA01G0407400, ORGLA01G0407700, ORGLA01G0407900, ORGLA01G0408000, ORGLA01G0408100, ORGLA01G0408200, ORGLA01G0408900, ORGLA01G0409000, ORGLA01G0409100, ORGLA01G0409300, ORGLA01G0409400, ORGLA01G0409500, ORGLA01G0410700, ORGLA01G0410900, ORGLA01G0411200, ORGLA01G0411400, ORGLA01G0411600, ORGLA01G0411800, ORGLA01G0412300, ORGLA01G0412600, ORGLA01G0412700, ORGLA01G0412800, ORGLA01G0413100,
ORGLA01G0413400, ORGLA02G0000200, ORGLA02G0000300, ORGLA02G0000600, ORGLA02G0000700, ORGLA02G0000800, ORGLA02G0001000, ORGLA02G0001100, ORGLA02G0001200, ORGLA02G0001300, ORGLA02G0001400, ORGLA02G0001700, ORGLA02G0001800, ORGLA02G0001900, ORGLA02G0002100, ORGLA02G0002400, ORGLA02G0002500, ORGLA02G0002800, ORGLA02G0002900, ORGLA02G0003000, ORGLA02G0003100, ORGLA02G0003200, ORGLA02G0003500, ORGLA02G0003700, ORGLA02G0003800,
ORGLA02G0003900, ORGLA02G0004100, ORGLA02G0004300, ORGLA02G0004500, ORGLA02G0004700, ORGLA02G0004800, ORGLA02G0005000, ORGLA02G0005100, ORGLA02G0005200, ORGLA02G0005300, ORGLA02G0005600, ORGLA02G0005700, ORGLA02G0005900, ORGLA02G0006100, ORGLA02G0006200, ORGLA02G0006300, ORGLA02G0006500, ORGLA02G0006600, ORGLA02G0006700, ORGLA02G0006800, ORGLA02G0006900, ORGLA02G0007100, ORGLA02G0007200, ORGLA02G0007300, ORGLA02G0007400,
ORGLA02G0007600, ORGLA02G0007700, ORGLA02G0007900, ORGLA02G0008000, ORGLA02G0008100, ORGLA02G0008300, ORGLA02G0008400, ORGLA02G0008500, ORGLA02G0008900, ORGLA02G0009100, ORGLA02G0009200, ORGLA02G0009300, ORGLA02G0009400, ORGLA02G0009500, ORGLA02G0009600, ORGLA02G0009700, ORGLA02G0009900, ORGLA02G0010100, ORGLA02G0010400, ORGLA02G0010600, ORGLA02G0011000, ORGLA02G0011100, ORGLA02G0011200, ORGLA02G0011400, ORGLA02G0011500,
ORGLA02G0011600, ORGLA02G0011700, ORGLA02G0011800, ORGLA02G0012200, ORGLA02G0012400, ORGLA02G0012700, ORGLA02G0013000, ORGLA02G0013100, ORGLA02G0013200, ORGLA02G0013300, ORGLA02G0013400, ORGLA02G0013500, ORGLA02G0013600, ORGLA02G0013700, ORGLA02G0013800, ORGLA02G0013900, ORGLA02G0014100, ORGLA02G0014200, ORGLA02G0014500, ORGLA02G0014600, ORGLA02G0014700, ORGLA02G0014800, ORGLA02G0015000, ORGLA02G0015500, ORGLA02G0015600,
ORGLA02G0015700, ORGLA02G0015800, ORGLA02G0015900, ORGLA02G0016000, ORGLA02G0016100, ORGLA02G0016200, ORGLA02G0016300, ORGLA02G0016600, ORGLA02G0016800, ORGLA02G0017000, ORGLA02G0017300, ORGLA02G0017500, ORGLA02G0017600, ORGLA02G0017700, ORGLA02G0017800, ORGLA02G0017900, ORGLA02G0018200, ORGLA02G0018400, ORGLA02G0018500, ORGLA02G0018600, ORGLA02G0018700, ORGLA02G0018900, ORGLA02G0019000, ORGLA02G0019200, ORGLA02G0019300,
ORGLA02G0019700, ORGLA02G0019800, ORGLA02G0019900, ORGLA02G0020200, ORGLA02G0020300, ORGLA02G0020400, ORGLA02G0020500, ORGLA02G0020800, ORGLA02G0020900, ORGLA02G0021000, ORGLA02G0021100, ORGLA02G0021200, ORGLA02G0021300, ORGLA02G0021400, ORGLA02G0021600, ORGLA02G0021700, ORGLA02G0021800, ORGLA02G0022300, ORGLA02G0022400, ORGLA02G0022500, ORGLA02G0022600, ORGLA02G0022700, ORGLA02G0022800, ORGLA02G0023000, ORGLA02G0023100,
ORGLA02G0023300, ORGLA02G0023400, ORGLA02G0023700, ORGLA02G0023800, ORGLA02G0023900, ORGLA02G0024000, ORGLA02G0024100, ORGLA02G0024300, ORGLA02G0024400, ORGLA02G0024500, ORGLA02G0024700, ORGLA02G0024800, ORGLA02G0025100, ORGLA02G0025300, ORGLA02G0025400, ORGLA02G0025500, ORGLA02G0025900, ORGLA02G0026000, ORGLA02G0026200, ORGLA02G0026400, ORGLA02G0026500, ORGLA02G0026800, ORGLA02G0027100, ORGLA02G0027300, ORGLA02G0027400,
ORGLA02G0027800, ORGLA02G0027900, ORGLA02G0028100, ORGLA02G0028200, ORGLA02G0028300, ORGLA02G0028600, ORGLA02G0028700, ORGLA02G0028800, ORGLA02G0028900, ORGLA02G0029000, ORGLA02G0029100, ORGLA02G0029200, ORGLA02G0029300, ORGLA02G0029500, ORGLA02G0029600, ORGLA02G0029700, ORGLA02G0030300, ORGLA02G0030400, ORGLA02G0030500, ORGLA02G0030700, ORGLA02G0030800, ORGLA02G0030900, ORGLA02G0031000, ORGLA02G0031200, ORGLA02G0031300,
ORGLA02G0031500, ORGLA02G0031800, ORGLA02G0031900, ORGLA02G0032000, ORGLA02G0032100, ORGLA02G0032300, ORGLA02G0032500, ORGLA02G0032600, ORGLA02G0032800, ORGLA02G0032900, ORGLA02G0033000, ORGLA02G0033300, ORGLA02G0033700, ORGLA02G0033800, ORGLA02G0033900, ORGLA02G0034100, ORGLA02G0034200, ORGLA02G0034300, ORGLA02G0034500, ORGLA02G0035000, ORGLA02G0035100, ORGLA02G0035200, ORGLA02G0035300, ORGLA02G0035600, ORGLA02G0035700,
ORGLA02G0035800, ORGLA02G0036100, ORGLA02G0036300, ORGLA02G0036500, ORGLA02G0036700, ORGLA02G0036800, ORGLA02G0036900, ORGLA02G0037000, ORGLA02G0037400, ORGLA02G0037500, ORGLA02G0037600, ORGLA02G0037700, ORGLA02G0037800, ORGLA02G0038100, ORGLA02G0039600, ORGLA02G0039900, ORGLA02G0040300, ORGLA02G0040700, ORGLA02G0040800, ORGLA02G0040900, ORGLA02G0041000, ORGLA02G0041100, ORGLA02G0041200, ORGLA02G0041300, ORGLA02G0041400,
ORGLA02G0041500, ORGLA02G0041600, ORGLA02G0041800, ORGLA02G0042000, ORGLA02G0042100, ORGLA02G0042200, ORGLA02G0042300, ORGLA02G0042400, ORGLA02G0042500, ORGLA02G0042600, ORGLA02G0042800, ORGLA02G0042900, ORGLA02G0043200, ORGLA02G0044000, ORGLA02G0044100, ORGLA02G0044300, ORGLA02G0044500, ORGLA02G0045100, ORGLA02G0045300, ORGLA02G0045400, ORGLA02G0045500, ORGLA02G0045600, ORGLA02G0045800, ORGLA02G0045900, ORGLA02G0046200,
ORGLA02G0046300, ORGLA02G0046400, ORGLA02G0046500, ORGLA02G0046700, ORGLA02G0046800, ORGLA02G0047100, ORGLA02G0047300, ORGLA02G0047600, ORGLA02G0047700, ORGLA02G0047800, ORGLA02G0047900, ORGLA02G0048200, ORGLA02G0048300, ORGLA02G0048400, ORGLA02G0048500, ORGLA02G0048900, ORGLA02G0049000, ORGLA02G0049300, ORGLA02G0049500, ORGLA02G0049600, ORGLA02G0050000, ORGLA02G0050200, ORGLA02G0050400, ORGLA02G0050500, ORGLA02G0051300,
ORGLA02G0051600, ORGLA02G0051700, ORGLA02G0052000, ORGLA02G0052100, ORGLA02G0052200, ORGLA02G0052400, ORGLA02G0052700, ORGLA02G0052800, ORGLA02G0052900, ORGLA02G0053000, ORGLA02G0053100, ORGLA02G0053300, ORGLA02G0053600, ORGLA02G0053700, ORGLA02G0053800, ORGLA02G0053900, ORGLA02G0054000, ORGLA02G0054100, ORGLA02G0054200, ORGLA02G0054300, ORGLA02G0054600, ORGLA02G0054700, ORGLA02G0054800, ORGLA02G0054900, ORGLA02G0055000,
ORGLA02G0055400, ORGLA02G0055600, ORGLA02G0055700, ORGLA02G0055800, ORGLA02G0055900, ORGLA02G0056000, ORGLA02G0056100, ORGLA02G0056200, ORGLA02G0056500, ORGLA02G0056800, ORGLA02G0057000, ORGLA02G0057200, ORGLA02G0057400, ORGLA02G0057500, ORGLA02G0057700, ORGLA02G0057800, ORGLA02G0057900, ORGLA02G0058000, ORGLA02G0058100, ORGLA02G0058200, ORGLA02G0058400, ORGLA02G0058500, ORGLA02G0058600, ORGLA02G0058800, ORGLA02G0059000,
ORGLA02G0059200, ORGLA02G0059700, ORGLA02G0060000, ORGLA02G0060100, ORGLA02G0060200, ORGLA02G0060300, ORGLA02G0060400, ORGLA02G0061000, ORGLA02G0061100, ORGLA02G0061300, ORGLA02G0061400, ORGLA02G0061600, ORGLA02G0061700, ORGLA02G0061800, ORGLA02G0061900, ORGLA02G0062100, ORGLA02G0062200, ORGLA02G0062300, ORGLA02G0062400, ORGLA02G0062500, ORGLA02G0062600, ORGLA02G0062700, ORGLA02G0063000, ORGLA02G0063200, ORGLA02G0063700,
ORGLA02G0063800, ORGLA02G0064100, ORGLA02G0064200, ORGLA02G0064600, ORGLA02G0064800, ORGLA02G0064900, ORGLA02G0065000, ORGLA02G0065100, ORGLA02G0065300, ORGLA02G0065500, ORGLA02G0065600, ORGLA02G0065700, ORGLA02G0065800, ORGLA02G0065900, ORGLA02G0066000, ORGLA02G0066300, ORGLA02G0066500, ORGLA02G0066600, ORGLA02G0066700, ORGLA02G0067000, ORGLA02G0067300, ORGLA02G0067500, ORGLA02G0067900, ORGLA02G0068000, ORGLA02G0068200,
ORGLA02G0068500, ORGLA02G0068700, ORGLA02G0068900, ORGLA02G0069000, ORGLA02G0069100, ORGLA02G0069300, ORGLA02G0069400, ORGLA02G0069500, ORGLA02G0069900, ORGLA02G0070000, ORGLA02G0070100, ORGLA02G0070200, ORGLA02G0070500, ORGLA02G0070600, ORGLA02G0070700, ORGLA02G0070800, ORGLA02G0070900, ORGLA02G0071100, ORGLA02G0071700, ORGLA02G0071800, ORGLA02G0071900, ORGLA02G0072000, ORGLA02G0072100, ORGLA02G0072200, ORGLA02G0072500,
ORGLA02G0072600, ORGLA02G0072700, ORGLA02G0072800, ORGLA02G0072900, ORGLA02G0073300, ORGLA02G0073400, ORGLA02G0073500, ORGLA02G0073600, ORGLA02G0073700, ORGLA02G0073800, ORGLA02G0074400, ORGLA02G0074500, ORGLA02G0074600, ORGLA02G0074900, ORGLA02G0075100, ORGLA02G0075200, ORGLA02G0075300, ORGLA02G0075400, ORGLA02G0075500, ORGLA02G0075700, ORGLA02G0075800, ORGLA02G0076000, ORGLA02G0076100, ORGLA02G0076300, ORGLA02G0076400,
ORGLA02G0076600, ORGLA02G0076700, ORGLA02G0076800, ORGLA02G0076900, ORGLA02G0077200, ORGLA02G0077300, ORGLA02G0077400, ORGLA02G0077500, ORGLA02G0077600, ORGLA02G0077700, ORGLA02G0077900, ORGLA02G0078000, ORGLA02G0078300, ORGLA02G0079800, ORGLA02G0080000, ORGLA02G0080200, ORGLA02G0080300, ORGLA02G0080500, ORGLA02G0080600, ORGLA02G0080700, ORGLA02G0080800, ORGLA02G0080900, ORGLA02G0081000, ORGLA02G0081100, ORGLA02G0081300,
ORGLA02G0081400, ORGLA02G0081600, ORGLA02G0081700, ORGLA02G0081800, ORGLA02G0082400, ORGLA02G0082500, ORGLA02G0082600, ORGLA02G0082700, ORGLA02G0082900, ORGLA02G0083000, ORGLA02G0083300, ORGLA02G0083400, ORGLA02G0083500, ORGLA02G0083700, ORGLA02G0084000, ORGLA02G0084100, ORGLA02G0084300, ORGLA02G0084400, ORGLA02G0084600, ORGLA02G0084900, ORGLA02G0085000, ORGLA02G0085400, ORGLA02G0085600, ORGLA02G0085900, ORGLA02G0086100,
ORGLA02G0086300, ORGLA02G0086400, ORGLA02G0086600, ORGLA02G0086700, ORGLA02G0086900, ORGLA02G0087100, ORGLA02G0087300, ORGLA02G0087400, ORGLA02G0087700, ORGLA02G0088000, ORGLA02G0088400, ORGLA02G0088500, ORGLA02G0088700, ORGLA02G0088800, ORGLA02G0088900, ORGLA02G0089100, ORGLA02G0089200, ORGLA02G0089300, ORGLA02G0089500, ORGLA02G0089700, ORGLA02G0089800, ORGLA02G0090000, ORGLA02G0090100, ORGLA02G0090200, ORGLA02G0090500,
ORGLA02G0090700, ORGLA02G0091200, ORGLA02G0091500, ORGLA02G0091600, ORGLA02G0092100, ORGLA02G0092200, ORGLA02G0092600, ORGLA02G0092900, ORGLA02G0093000, ORGLA02G0093200, ORGLA02G0093300, ORGLA02G0093400, ORGLA02G0093500, ORGLA02G0094400, ORGLA02G0094500, ORGLA02G0094600, ORGLA02G0094700, ORGLA02G0094800, ORGLA02G0094900, ORGLA02G0095000, ORGLA02G0095100, ORGLA02G0095400, ORGLA02G0096100, ORGLA02G0096200, ORGLA02G0096500,
ORGLA02G0096900, ORGLA02G0097000, ORGLA02G0097100, ORGLA02G0097300, ORGLA02G0097400, ORGLA02G0097900, ORGLA02G0098000, ORGLA02G0098100, ORGLA02G0098700, ORGLA02G0098800, ORGLA02G0099200, ORGLA02G0099300, ORGLA02G0099500, ORGLA02G0099900, ORGLA02G0100000, ORGLA02G0100100, ORGLA02G0100300, ORGLA02G0100400, ORGLA02G0100600, ORGLA02G0100800, ORGLA02G0100900, ORGLA02G0101400, ORGLA02G0101700, ORGLA02G0101800, ORGLA02G0101900,
ORGLA02G0102400, ORGLA02G0102800, ORGLA02G0102900, ORGLA02G0103000, ORGLA02G0103100, ORGLA02G0103200, ORGLA02G0103300, ORGLA02G0103400, ORGLA02G0103500, ORGLA02G0103600, ORGLA02G0103700, ORGLA02G0103800, ORGLA02G0103900, ORGLA02G0104100, ORGLA02G0104200, ORGLA02G0104500, ORGLA02G0104600, ORGLA02G0106300, ORGLA02G0106600, ORGLA02G0106900, ORGLA02G0107000, ORGLA02G0107200, ORGLA02G0107300, ORGLA02G0107800, ORGLA02G0108100,
ORGLA02G0108200, ORGLA02G0108300, ORGLA02G0108500, ORGLA02G0108600, ORGLA02G0108800, ORGLA02G0109000, ORGLA02G0109500, ORGLA02G0109700, ORGLA02G0109800, ORGLA02G0109900, ORGLA02G0110000, ORGLA02G0110300, ORGLA02G0110700, ORGLA02G0110800, ORGLA02G0110900, ORGLA02G0111300, ORGLA02G0111600, ORGLA02G0111900, ORGLA02G0112000, ORGLA02G0112100, ORGLA02G0112200, ORGLA02G0112300, ORGLA02G0112500, ORGLA02G0112600, ORGLA02G0112700,
ORGLA02G0113200, ORGLA02G0113400, ORGLA02G0113500, ORGLA02G0113600, ORGLA02G0113900, ORGLA02G0114200, ORGLA02G0114300, ORGLA02G0114700, ORGLA02G0114900, ORGLA02G0115400, ORGLA02G0115700, ORGLA02G0115800, ORGLA02G0115900, ORGLA02G0116000, ORGLA02G0116100, ORGLA02G0116300, ORGLA02G0116500, ORGLA02G0117300, ORGLA02G0117400, ORGLA02G0117800, ORGLA02G0118000, ORGLA02G0118200, ORGLA02G0118300, ORGLA02G0118500, ORGLA02G0118900,
ORGLA02G0119000, ORGLA02G0119100, ORGLA02G0119200, ORGLA02G0119300, ORGLA02G0119700, ORGLA02G0119800, ORGLA02G0119900, ORGLA02G0120000, ORGLA02G0120600, ORGLA02G0120800, ORGLA02G0120900, ORGLA02G0121200, ORGLA02G0121300, ORGLA02G0121500, ORGLA02G0121900, ORGLA02G0122600, ORGLA02G0122700, ORGLA02G0122800, ORGLA02G0122900, ORGLA02G0123200, ORGLA02G0123300, ORGLA02G0123500, ORGLA02G0123600, ORGLA02G0123700, ORGLA02G0123800,
ORGLA02G0123900, ORGLA02G0124000, ORGLA02G0124500, ORGLA02G0124700, ORGLA02G0125000, ORGLA02G0125100, ORGLA02G0125200, ORGLA02G0125500, ORGLA02G0125600, ORGLA02G0125800, ORGLA02G0126000, ORGLA02G0126600, ORGLA02G0126800, ORGLA02G0126900, ORGLA02G0127200, ORGLA02G0127300, ORGLA02G0127400, ORGLA02G0127500, ORGLA02G0127600, ORGLA02G0128100, ORGLA02G0128200, ORGLA02G0128400, ORGLA02G0128600, ORGLA02G0129300, ORGLA02G0129900,
ORGLA02G0130000, ORGLA02G0130200, ORGLA02G0130500, ORGLA02G0131400, ORGLA02G0131500, ORGLA02G0132100, ORGLA02G0132200, ORGLA02G0132700, ORGLA02G0133300, ORGLA02G0134200, ORGLA02G0134400, ORGLA02G0134600, ORGLA02G0134700, ORGLA02G0135000, ORGLA02G0135100, ORGLA02G0135700, ORGLA02G0135900, ORGLA02G0136200, ORGLA02G0136300, ORGLA02G0136600, ORGLA02G0136800, ORGLA02G0136900, ORGLA02G0137000, ORGLA02G0137100, ORGLA02G0137200,
ORGLA02G0137300, ORGLA02G0137400, ORGLA02G0137500, ORGLA02G0137600, ORGLA02G0137700, ORGLA02G0137900, ORGLA02G0138300, ORGLA02G0138600, ORGLA02G0138700, ORGLA02G0138800, ORGLA02G0139000, ORGLA02G0139600, ORGLA02G0140200, ORGLA02G0140400, ORGLA02G0140500, ORGLA02G0141000, ORGLA02G0141200, ORGLA02G0141300, ORGLA02G0141500, ORGLA02G0142100, ORGLA02G0142200, ORGLA02G0142300, ORGLA02G0142400, ORGLA02G0142700, ORGLA02G0142900,
ORGLA02G0143200, ORGLA02G0143300, ORGLA02G0143400, ORGLA02G0143500, ORGLA02G0144000, ORGLA02G0144100, ORGLA02G0144200, ORGLA02G0144400, ORGLA02G0144700, ORGLA02G0144800, ORGLA02G0145100, ORGLA02G0145200, ORGLA02G0145300, ORGLA02G0145500, ORGLA02G0145900, ORGLA02G0146100, ORGLA02G0146600, ORGLA02G0146800, ORGLA02G0147200, ORGLA02G0147800, ORGLA02G0148100, ORGLA02G0148300, ORGLA02G0148400, ORGLA02G0148700, ORGLA02G0148900,
ORGLA02G0149000, ORGLA02G0149200, ORGLA02G0149300, ORGLA02G0149400, ORGLA02G0149500, ORGLA02G0149700, ORGLA02G0150200, ORGLA02G0150700, ORGLA02G0151100, ORGLA02G0151700, ORGLA02G0151800, ORGLA02G0151900, ORGLA02G0152000, ORGLA02G0152200, ORGLA02G0152300, ORGLA02G0152400, ORGLA02G0152500, ORGLA02G0152700, ORGLA02G0153400, ORGLA02G0153500, ORGLA02G0153600, ORGLA02G0153700, ORGLA02G0153800, ORGLA02G0154000, ORGLA02G0154100,
ORGLA02G0154200, ORGLA02G0154300, ORGLA02G0154500, ORGLA02G0154600, ORGLA02G0154700, ORGLA02G0154800, ORGLA02G0154900, ORGLA02G0155000, ORGLA02G0155100, ORGLA02G0155200, ORGLA02G0155500, ORGLA02G0156300, ORGLA02G0156400, ORGLA02G0156700, ORGLA02G0156800, ORGLA02G0157500, ORGLA02G0157600, ORGLA02G0157700, ORGLA02G0158500, ORGLA02G0158600, ORGLA02G0158700, ORGLA02G0158800, ORGLA02G0159100, ORGLA02G0159400, ORGLA02G0159600,
ORGLA02G0159700, ORGLA02G0159800, ORGLA02G0160200, ORGLA02G0160300, ORGLA02G0160500, ORGLA02G0160700, ORGLA02G0160800, ORGLA02G0161100, ORGLA02G0161200, ORGLA02G0161300, ORGLA02G0161400, ORGLA02G0161500, ORGLA02G0161600, ORGLA02G0161700, ORGLA02G0161800, ORGLA02G0161900, ORGLA02G0162000, ORGLA02G0162200, ORGLA02G0162500, ORGLA02G0162600, ORGLA02G0162700, ORGLA02G0162800, ORGLA02G0163300, ORGLA02G0163500, ORGLA02G0163800,
ORGLA02G0163900, ORGLA02G0164000, ORGLA02G0164100, ORGLA02G0164300, ORGLA02G0164500, ORGLA02G0165000, ORGLA02G0165200, ORGLA02G0165300, ORGLA02G0165500, ORGLA02G0165800, ORGLA02G0166100, ORGLA02G0166300, ORGLA02G0166600, ORGLA02G0166700, ORGLA02G0166800, ORGLA02G0166900, ORGLA02G0167000, ORGLA02G0167100, ORGLA02G0167200, ORGLA02G0167500, ORGLA02G0167700, ORGLA02G0167800, ORGLA02G0168200, ORGLA02G0168300, ORGLA02G0168400,
ORGLA02G0168600, ORGLA02G0168800, ORGLA02G0168900, ORGLA02G0169000, ORGLA02G0169200, ORGLA02G0169300, ORGLA02G0169500, ORGLA02G0169600, ORGLA02G0169700, ORGLA02G0169800, ORGLA02G0169900, ORGLA02G0170300, ORGLA02G0170400, ORGLA02G0170600, ORGLA02G0170800, ORGLA02G0171300, ORGLA02G0171500, ORGLA02G0171700, ORGLA02G0171900, ORGLA02G0172000, ORGLA02G0172200, ORGLA02G0172400, ORGLA02G0172700, ORGLA02G0172900, ORGLA02G0173000,
ORGLA02G0173200, ORGLA02G0173300, ORGLA02G0173400, ORGLA02G0173800, ORGLA02G0173900, ORGLA02G0174100, ORGLA02G0174200, ORGLA02G0174400, ORGLA02G0174800, ORGLA02G0174900, ORGLA02G0175000, ORGLA02G0175100, ORGLA02G0175200, ORGLA02G0175600, ORGLA02G0175700, ORGLA02G0175900, ORGLA02G0176000, ORGLA02G0176100, ORGLA02G0176200, ORGLA02G0176300, ORGLA02G0176500, ORGLA02G0176900, ORGLA02G0177100, ORGLA02G0177200, ORGLA02G0177300,
ORGLA02G0177400, ORGLA02G0177600, ORGLA02G0177800, ORGLA02G0178100, ORGLA02G0178400, ORGLA02G0178600, ORGLA02G0178800, ORGLA02G0178900, ORGLA02G0179000, ORGLA02G0179200, ORGLA02G0179300, ORGLA02G0179400, ORGLA02G0179500, ORGLA02G0179600, ORGLA02G0179700, ORGLA02G0179800, ORGLA02G0179900, ORGLA02G0180100, ORGLA02G0180200, ORGLA02G0180300, ORGLA02G0180400, ORGLA02G0180600, ORGLA02G0180900, ORGLA02G0181000, ORGLA02G0181200
